A KEGG organism pathway
Organism: Pichia kudriavzevii (Eukaryotes > Fungi > Ascomycetes > Pichiomycetes)
Derived from the reference map by orthology, which does not show that the pathway is active here.

[Reactions]
5-Oxopentanoate <=> Glutarate. 5-Oxopentanoate + NAD+ + H2O <=> Glutarate + NADH + H+ (R02401, EC 1.2.1.20). Catalysed by succinate-semialdehyde dehydrogenase / glutarate-semialdehyde dehydrogenase: C5L36_0B11280, C5L36_0B12100.
Acetoacetyl-CoA => Acetyl-CoA. 2 Acetyl-CoA <=> CoA + Acetoacetyl-CoA (R00238, EC 2.3.1.9). Catalysed by acetyl-CoA C-acetyltransferase: C5L36_0B09210.
[Dihydrolipoyllysine-residue succinyltransferase] S-glutaryldihydrolipoyllysine => Glutaryl-CoA. Glutaryl-CoA + Enzyme N6-(dihydrolipoyl)lysine <=> CoA + [Dihydrolipoyllysine-residue succinyltransferase] S-glutaryldihydrolipoyllysine (R02571, EC 2.3.1.61). Catalysed by 2-oxoglutarate dehydrogenase E2 component (dihydrolipoamide succinyltransferase): C5L36_0D06400.
Enzyme N6-(dihydrolipoyl)lysine => Enzyme N6-(lipoyl)lysine. Enzyme N6-(dihydrolipoyl)lysine + NAD+ <=> Enzyme N6-(lipoyl)lysine + NADH + H+ (R07618, EC 1.8.1.4). Catalysed by dihydrolipoyl dehydrogenase: C5L36_0A06300.
L-Lysine => N6-(L-1,3-Dicarboxypropyl)-L-lysine. N6-(L-1,3-Dicarboxypropyl)-L-lysine + NAD+ + H2O <=> L-Lysine + 2-Oxoglutarate + NADH + H+ (R00715, EC 1.5.1.7). Catalysed by saccharopine dehydrogenase (NAD+, L-lysine forming): C5L36_0C04460.
N6-(L-1,3-Dicarboxypropyl)-L-lysine <=> L-2-Aminoadipate 6-semialdehyde. N6-(L-1,3-Dicarboxypropyl)-L-lysine + NADP+ + H2O <=> L-Glutamate + L-2-Aminoadipate 6-semialdehyde + NADPH + H+ (R02315, EC 1.5.1.10). Catalysed by saccharopine dehydrogenase (NADP+, L-glutamate forming): C5L36_0E03900.
L-Pipecolate => (S)-2,3,4,5-Tetrahydropyridine-2-carboxylate. L-Pipecolate + Oxygen <=> (S)-2,3,4,5-Tetrahydropyridine-2-carboxylate + Hydrogen peroxide (R02204, EC 1.5.3.7). Catalysed by sarcosine oxidase / L-pipecolate oxidase: C5L36_0B06250, C5L36_0C00100, C5L36_0B10770.
Protein lysine => Protein N6-methyl-L-lysine. Protein lysine + S-Adenosyl-L-methionine <=> Protein N6-methyl-L-lysine + S-Adenosyl-L-homocysteine (R03875, EC 2.1.1.354, 2.1.1.359, 2.1.1.360, 2.1.1.59). Catalysed by [histone H3]-lysine4 N-trimethyltransferase SETD1: C5L36_0E00970; [histone H3]-lysine79 N-trimethyltransferase: C5L36_0E04360; [cytochrome c]-lysine N-methyltransferase: C5L36_0A03800; [histone H3]-lysine36 N-trimethyltransferase: C5L36_0E03630.
Protein N6-methyl-L-lysine => Protein N6,N6-dimethyl-L-lysine. S-Adenosyl-L-methionine + Protein N6-methyl-L-lysine <=> S-Adenosyl-L-homocysteine + Protein N6,N6-dimethyl-L-lysine (R04866, EC 2.1.1.354, 2.1.1.359, 2.1.1.360, 2.1.1.59). Catalysed by [histone H3]-lysine4 N-trimethyltransferase SETD1: C5L36_0E00970; [histone H3]-lysine79 N-trimethyltransferase: C5L36_0E04360; [cytochrome c]-lysine N-methyltransferase: C5L36_0A03800; [histone H3]-lysine36 N-trimethyltransferase: C5L36_0E03630.
Protein N6,N6-dimethyl-L-lysine => Protein N6,N6,N6-trimethyl-L-lysine. S-Adenosyl-L-methionine + Protein N6,N6-dimethyl-L-lysine <=> S-Adenosyl-L-homocysteine + Protein N6,N6,N6-trimethyl-L-lysine (R04867, EC 2.1.1.354, 2.1.1.359, 2.1.1.360, 2.1.1.59). Catalysed by [histone H3]-lysine4 N-trimethyltransferase SETD1: C5L36_0E00970; [histone H3]-lysine79 N-trimethyltransferase: C5L36_0E04360; [cytochrome c]-lysine N-methyltransferase: C5L36_0A03800; [histone H3]-lysine36 N-trimethyltransferase: C5L36_0E03630.
4-Trimethylammoniobutanal => 4-Trimethylammoniobutanoate. 4-Trimethylammoniobutanal + NAD+ + H2O <=> 4-Trimethylammoniobutanoate + NADH + H+ (R03283, EC 1.2.1.3). Catalysed by aldehyde dehydrogenase (NAD+): C5L36_0C09380, C5L36_0D00110, C5L36_0E03210, C5L36_0C08090, C5L36_0C02880, C5L36_0C06970.

This pathway is Lysine degradation - Pichia kudriavzevii.
KEGG pathway pkz00310
Class: Metabolism > Amino acid metabolism
